Organism: Mus musculus (translated from human by orthology)

Regulation collected from pathway and interaction resources:
Atm (Serine-protein kinase ATM) acts on [this gene product] [SPIKE; PMID 17525332]
Atr acts on [this gene product] [SPIKE; PMID 18077418]
Binding partners, no direction known: Cul5 [HINT, InnateDB; PMID 15601820, 33961781]; Elob [HPRD, InnateDB, SPIKE; PMID 11384984, 15601820, 16189514]; Eloc [HPRD, InnateDB, SPIKE; PMID 11384984, 15601820, 16189514]; Rbpms [HPRD, SPIKE; PMID 16189514, 16713569]; Rnf7 [HINT, InnateDB; PMID 15601820, 33961781]; Rnf7l [HINT, InnateDB; PMID 15601820, 33961781]

Target: Lrrc41
Identifier: Q8K1C9
Protein name: Leucine-rich repeat-containing protein 41